Clusters of the STRING functional association network
Organism: Sorghum bicolor
Each line gives the genes, then the name.

A0A1B6Q8E5, A0A1B6QIU0, A0A1B6QLF4, A0A1B6QPH0, A0A1Z5S573, C5WPW8_SORBI, C5WQM2_SORBI, C5WZX7_SORBI, C5XF58_SORBI, C5YF40_SORBI, C5YT23_SORBI, C5Z6S3_SORBI -> Mixed, incl. P-type ATPase, subfamily IIIA, and Molybdate transporter 1/2
A0A1B6Q8E5, A0A1B6QLF4, A0A1B6QPH0, A0A1Z5S573, C5WZX7_SORBI, C5XF58_SORBI -> Mixed, incl. Molybdate transporter 1/2, and P-type ATPase, subfamily IIIA
A0A194YRR2, A0A1B6PPB3, A0A1B6QQ55, A0A1B6QR83, A0A1W0VRQ8, C5WM76_SORBI, C5XSW9_SORBI, C5XUH7_SORBI, C5Y9I0_SORBI, C5YYL5_SORBI, C5YYQ6_SORBI, C5Z8H3_SORBI -> Inorganic pyrophosphatase, and P-type ATPase, subfamily IIIA
A0A1B6QR83, A0A1W0VRQ8, C5WM76_SORBI, C5XSW9_SORBI, C5YYL5_SORBI, C5Z8H3_SORBI -> Inorganic pyrophosphatase, and P-type ATPase, subfamily IIIA
A0A1B6PAU0, A0A1B6PTQ8, C5WPE1_SORBI, C5WPF1_SORBI, C5Y321_SORBI, C5YJG5_SORBI -> Leucine-rich repeat - CC (cysteine-containing) subfamily, and Heat shock protein 70, conserved site
A0A194YQ04, A0A1B6Q586, A0A1B6Q5M0, A0A1B6Q644, A0A1B6Q9U0, A0A1B6QER1, A0A1B6QQX9, A0A1B6QR62, A0A1B6QR98, A0A1W0VRS7, A0A1W0W6S8, A0A1Z5RJF1, A0A1Z5RQI0, A0A1Z5SBN5, A0A1Z5SC30, C5XAR8_SORBI, C5XAS0_SORBI, C5XAS1_SORBI, C5XAS5_SORBI, C5XK12_SORBI, C5XM95_SORBI, C5XMA1_SORBI, C5XV62_SORBI, C5Y050_SORBI, C5Y555_SORBI, C5YUT3_SORBI, DHN1, C5Z0X9_SORBI, C5Z0Y1_SORBI, C5Z0Y3_SORBI, C5Z0Y8_SORBI, C5Z2K6_SORBI, Lea3 -> Mixed, incl. Glycosyl transferase, family 48, and Dimerisation domain
A0A194YQ04, A0A1B6Q586, A0A1B6Q644, A0A1B6QER1, A0A1B6QQX9, A0A1B6QR62, A0A1B6QR98, A0A1W0VRS7, A0A1W0W6S8, A0A1Z5RJF1, A0A1Z5RQI0, A0A1Z5SBN5, A0A1Z5SC30, C5XAR8_SORBI, C5XAS0_SORBI, C5XAS1_SORBI, C5XAS5_SORBI, C5XK12_SORBI, C5XM95_SORBI, C5XMA1_SORBI, C5XV62_SORBI, C5YUT3_SORBI, C5Z0Y1_SORBI, C5Z2K6_SORBI -> Glycosyl transferase, family 48, and Salt stress response/antifungal
A0A194YQ04, A0A1B6Q586, A0A1B6Q644, A0A1B6QQX9, A0A1B6QR62, A0A1B6QR98, A0A1W0VRS7, A0A1W0W6S8, A0A1Z5RQI0, A0A1Z5SBN5, A0A1Z5SC30, C5XAR8_SORBI, C5XAS1_SORBI, C5XAS5_SORBI, C5XK12_SORBI, C5XM95_SORBI, C5XMA1_SORBI, C5XV62_SORBI, C5Z2K6_SORBI -> Glycosyl transferase, family 48, and Zinc finger binding to DNA consensus sequence [AT]GATA[AG]
A0A1B6Q586, A0A1B6Q644, A0A1B6QR62, A0A1W0VRS7, A0A1W0W6S8, A0A1Z5RQI0, A0A1Z5SBN5, C5XAR8_SORBI, C5XAS1_SORBI, C5XAS5_SORBI, C5XM95_SORBI, C5XMA1_SORBI, C5Z2K6_SORBI -> 1,3-beta-glucan synthase subunit FKS1, and Salt stress response/antifungal
A0A1B6QR62, A0A1Z5RQI0, A0A1Z5SBN5, C5XAS5_SORBI, C5XM95_SORBI, C5XMA1_SORBI, C5Z2K6_SORBI -> Vta1/Callose synthase, N-terminal domain superfamily, and P-type proton-exporting transporter activity
A0A194YQ04, A0A1B6QQX9, A0A1B6QR98, A0A1Z5SC30, C5XK12_SORBI, C5XV62_SORBI -> Glycosyl transferase, family 48, and Zinc finger binding to DNA consensus sequence [AT]GATA[AG]
A0A1B6Q5M0, A0A1B6Q9U0, DHN1, C5Z0X9_SORBI, C5Z0Y8_SORBI, Lea3 -> Dehydrin, and Dimerisation domain
A0A194YJP5, A0A1B6QBK9, A0A1B6QD76, A0A1B6QG35, A0A1W0VTD4, A0A1W0VWR2, A0A1Z5RQ00, A0A1Z5RQ67, OMT3, C5WUV1_SORBI, C5WVD0_SORBI, C5X315_SORBI, C5X6G6_SORBI, C5XJD6_SORBI, C5XN69_SORBI, C5XND6_SORBI, C5XTS0_SORBI, C5XVM2_SORBI, CYP71AM1, C5Y722_SORBI, C5Y9G6_SORBI, C5YJG8_SORBI, C5YSJ6_SORBI, C5YTR8_SORBI, C5YYE5_SORBI, C5YZX1_SORBI, C5Z218_SORBI, CYP71AF1, DES3, Cyb5 -> Mixed, incl. Cytochrome b5, heme-binding site, and Sodium
A0A1W0VWR2, A0A1Z5RQ00, OMT3, C5WVD0_SORBI, C5X6G6_SORBI, C5XJD6_SORBI, C5XN69_SORBI, C5XND6_SORBI, C5XTS0_SORBI, CYP71AM1, C5Y9G6_SORBI, C5YJG8_SORBI, C5YSJ6_SORBI, C5YTR8_SORBI, C5YYE5_SORBI, C5YZX1_SORBI, CYP71AF1, DES3, Cyb5 -> Mixed, incl. Cytochrome b5, heme-binding site, and Flavoprotein pyridine nucleotide cytochrome reductase
C5WVD0_SORBI, C5XJD6_SORBI, C5XN69_SORBI, C5XND6_SORBI, C5YJG8_SORBI, C5YSJ6_SORBI, C5YTR8_SORBI, C5YYE5_SORBI, C5YZX1_SORBI, CYP71AF1, Cyb5 -> Cytochrome b5, heme-binding site, and cytochrome-b5 reductase activity, acting on NAD(P)H
C5WVD0_SORBI, C5XN69_SORBI, C5XND6_SORBI, C5YYE5_SORBI, C5YZX1_SORBI -> cytochrome-b5 reductase activity, acting on NAD(P)H, and Cytochrome b5, heme-binding site
A0A194YJP5, A0A1B6QBK9, A0A1B6QD76, A0A1B6QG35, A0A1W0VTD4, A0A1Z5RQ67, C5WUV1_SORBI, C5X315_SORBI, C5XVM2_SORBI, C5Y722_SORBI, C5Z218_SORBI -> Mixed, incl. Sodium, and NADPH binding
A0A194YJP5, A0A1B6QBK9, A0A1Z5RQ67, C5X315_SORBI, C5Z218_SORBI -> Mixed, incl. Sodium, and NADPH binding
SORBI_K001600, A0A194YK62, A0A194YND5, A0A1B6PJ76, A0A1B6Q4P4, A0A1B6QN29, A0A1B6QQZ9, A0A1W0VS01, A0A1W0VTX8, A0A1W0W0W1, A0A1Z5RGA0, A0A1Z5RP33, C5WSF4_SORBI, C5WVC4_SORBI, C5XDY6_SORBI, C5XGV3_SORBI, C5XPG5_SORBI, C5XQS0_SORBI, C5XTR3_SORBI, C5XX30_SORBI, C5XXG5_SORBI, C5Y0V5_SORBI -> Mixed, incl. Macromolecule depalmitoylation, and Molybdate-anion transporter
SORBI_K001600, A0A1B6PJ76, A0A1B6Q4P4, A0A1W0VTX8, A0A1W0W0W1, A0A1Z5RGA0, C5XDY6_SORBI, C5XGV3_SORBI, C5XX30_SORBI, C5XXG5_SORBI -> Macromolecule depalmitoylation
A0A1B6Q4P4, A0A1W0VTX8, A0A1Z5RGA0, C5XDY6_SORBI, C5XX30_SORBI -> Palmitoyl hydrolase activity, and Macromolecule depalmitoylation
A0A1B6PDF8, A0A1B6QPN7, A0A1B6QPY5, A0A1W0W4U9, A0A1W0W4X2, A0A1Z5RGH8, A0A1Z5RPK0, C5WTS2_SORBI, C5X5E1_SORBI, C5XC93_SORBI -> Rescue of stalled ribosome, and Sec63 domain
A0A194YK62, A0A1B6QN29, A0A1B6QQZ9, C5WSF4_SORBI, C5WVC4_SORBI, C5Y0V5_SORBI -> Molybdate-anion transporter, and Macromolecule depalmitoylation
A0A1B6PDF8, A0A1W0W4U9, A0A1W0W4X2, A0A1Z5RGH8, C5X5E1_SORBI -> RQC complex, and E3 ubiquitin-protein ligase ZNF598/Hel2
A0A194YGQ8, A0A194YJB3, A0A194YJW2, A0A1B6PL33, A0A1B6PP80, A0A1W0VSC8, A0A1W0VSQ7, A0A1W0W2K6, A0A1Z5R876, A0A1Z5RB23, A0A1Z5RQX6, A0A1Z5S7M6, A0A1Z5S873, A0A1Z5SBG7, C5X278_SORBI, C5XHK5_SORBI, C5XMX8_SORBI, C5Y071_SORBI, C5YQX3_SORBI, C5Z6F5_SORBI -> SAM dependent carboxyl methyltransferase, and GLABROUS1 enhancer-binding protein family
A0A194YGQ8, A0A194YJW2, A0A1B6PL33, A0A1B6PP80, A0A1W0VSQ7, A0A1W0W2K6, A0A1Z5R876, A0A1Z5RB23, C5XHK5_SORBI, C5XMX8_SORBI, C5Z6F5_SORBI -> SAM dependent carboxyl methyltransferase, and Oxidoreductase Oye-like
A0A194YJW2, A0A1B6PP80, A0A1Z5RB23, C5XMX8_SORBI, C5Z6F5_SORBI -> Positive regulation of seed germination, and SAM dependent carboxyl methyltransferase
A0A1Z5S7M6, A0A1Z5SBG7, C5X278_SORBI, C5Y071_SORBI, C5YQX3_SORBI -> Protein of unknown function, DUF573, and DYW domain
A0A194YNQ0, A0A1B6PD15, A0A1B6PJB1, A0A1B6PL94, A0A1B6PQ41, A0A1B6PT23, A0A1B6PTJ8, A0A1B6PTL2, A0A1B6QF61, A0A1B6QF78, A0A1B6QN07, A0A1W0VWS5, A0A1W0W4M0, A0A1W0W712, A0A1Z5R3T7, A0A1Z5R660, A0A1Z5RDM3, A0A1Z5RE43, A0A1Z5RKA2, A0A1Z5RKI5, A0A1Z5RN62, A0A1Z5RPU3, A0A1Z5RQ55, A0A1Z5RQK7, A0A1Z5S958, A0A1Z5S9D9, C5WQN1_SORBI, C5WSQ7_SORBI, C5WUN8_SORBI, C5WVF8_SORBI, C5WWP9_SORBI, C5X3N3_SORBI, C5X519_SORBI, C5X761_SORBI, C5XCG3_SORBI, C5XCG4_SORBI, C5XCQ4_SORBI, C5XCT7_SORBI, C5XJF2_SORBI, C5XNP5_SORBI, C5Y012_SORBI, C5Y6H3_SORBI, C5Y6Y3_SORBI, C5Y9Q2_SORBI, C5Y9Q3_SORBI, C5Y9Q7_SORBI, C5YBA4_SORBI, C5YBD4_SORBI, C5YBZ8_SORBI, C5YVX6_SORBI, C5YWE2_SORBI, C5YYP0_SORBI, C5YYV8_SORBI, C5Z3S9_SORBI -> Sugar/inositol transporter
A0A194YNQ0, A0A1B6PD15, A0A1B6PJB1, A0A1B6PL94, A0A1B6PQ41, A0A1B6PT23, A0A1B6PTJ8, A0A1B6PTL2, A0A1B6QF61, A0A1B6QF78, A0A1W0VWS5, A0A1W0W4M0, A0A1W0W712, A0A1Z5R3T7, A0A1Z5R660, A0A1Z5RDM3, A0A1Z5RE43, A0A1Z5RKA2, A0A1Z5RKI5, A0A1Z5RN62, A0A1Z5RPU3, A0A1Z5RQ55, A0A1Z5RQK7, A0A1Z5S9D9, C5WQN1_SORBI, C5WSQ7_SORBI, C5WUN8_SORBI, C5X3N3_SORBI, C5X519_SORBI, C5X761_SORBI, C5XCT7_SORBI, C5XNP5_SORBI, C5Y6H3_SORBI, C5Y6Y3_SORBI, C5Y9Q2_SORBI, C5Y9Q3_SORBI, C5Y9Q7_SORBI, C5YBA4_SORBI, C5YBD4_SORBI, C5YBZ8_SORBI, C5YVX6_SORBI, C5YWE2_SORBI, C5YYP0_SORBI, C5YYV8_SORBI, C5Z3S9_SORBI -> Sugar/inositol transporter
A0A194YNQ0, A0A1B6PD15, A0A1B6PJB1, A0A1B6PL94, A0A1B6PQ41, A0A1B6PT23, A0A1B6PTJ8, A0A1B6PTL2, A0A1B6QF61, A0A1W0VWS5, A0A1W0W4M0, A0A1W0W712, A0A1Z5R3T7, A0A1Z5RDM3, A0A1Z5RE43, A0A1Z5RKA2, A0A1Z5RKI5, A0A1Z5RN62, A0A1Z5RPU3, A0A1Z5RQK7, A0A1Z5S9D9, C5WQN1_SORBI, C5WSQ7_SORBI, C5WUN8_SORBI, C5X3N3_SORBI, C5X519_SORBI, C5X761_SORBI, C5XCT7_SORBI, C5XNP5_SORBI, C5Y6H3_SORBI, C5Y6Y3_SORBI, C5Y9Q2_SORBI, C5Y9Q3_SORBI, C5YBA4_SORBI, C5YBD4_SORBI, C5YBZ8_SORBI, C5YVX6_SORBI, C5YWE2_SORBI, C5YYP0_SORBI, C5Z3S9_SORBI -> Sugar/inositol transporter
A0A194YNQ0, A0A1B6PD15, A0A1B6PJB1, A0A1B6PL94, A0A1B6PQ41, A0A1B6PT23, A0A1B6PTJ8, A0A1B6PTL2, A0A1B6QF61, A0A1W0VWS5, A0A1W0W4M0, A0A1W0W712, A0A1Z5R3T7, A0A1Z5RE43, A0A1Z5RKA2, A0A1Z5RKI5, A0A1Z5RN62, A0A1Z5RPU3, A0A1Z5RQK7, A0A1Z5S9D9, C5WQN1_SORBI, C5WSQ7_SORBI, C5X519_SORBI, C5XCT7_SORBI, C5Y6H3_SORBI, C5Y6Y3_SORBI, C5Y9Q2_SORBI, C5Y9Q3_SORBI, C5YBA4_SORBI, C5YBZ8_SORBI, C5YVX6_SORBI, C5YWE2_SORBI, C5YYP0_SORBI, C5Z3S9_SORBI -> Sugar/inositol transporter
A0A1B6PD15, A0A1B6PJB1, A0A1B6PL94, A0A1B6PQ41, A0A1B6PT23, A0A1B6PTJ8, A0A1B6PTL2, A0A1B6QF61, A0A1W0VWS5, A0A1W0W4M0, A0A1W0W712, A0A1Z5R3T7, A0A1Z5RE43, A0A1Z5RKI5, A0A1Z5RN62, A0A1Z5RQK7, A0A1Z5S9D9, C5WQN1_SORBI, C5X519_SORBI, C5XCT7_SORBI, C5Y6H3_SORBI, C5Y6Y3_SORBI, C5Y9Q2_SORBI, C5Y9Q3_SORBI, C5YBA4_SORBI, C5YBZ8_SORBI, C5YVX6_SORBI, C5YYP0_SORBI, C5Z3S9_SORBI -> Sugar/inositol transporter
A0A1B6PD15, A0A1B6PJB1, A0A1B6PL94, A0A1B6PQ41, A0A1B6PT23, A0A1B6PTJ8, A0A1B6PTL2, A0A1B6QF61, A0A1W0VWS5, A0A1W0W4M0, A0A1W0W712, A0A1Z5R3T7, A0A1Z5RKI5, A0A1Z5RQK7, A0A1Z5S9D9, C5X519_SORBI, C5XCT7_SORBI, C5Y6H3_SORBI, C5Y9Q3_SORBI, C5YBA4_SORBI, C5YBZ8_SORBI, C5YYP0_SORBI, C5Z3S9_SORBI -> Sugar/inositol transporter
A0A1B6PJB1, A0A1B6PQ41, A0A1B6PT23, A0A1B6PTJ8, A0A1B6PTL2, A0A1B6QF61, A0A1W0VWS5, A0A1W0W4M0, A0A1W0W712, A0A1Z5RKI5, A0A1Z5RQK7, A0A1Z5S9D9, C5X519_SORBI, C5XCT7_SORBI, C5Y6H3_SORBI, C5Y9Q3_SORBI, C5YBA4_SORBI, C5YYP0_SORBI -> Sugar transport protein STP/Polyol transporter PLT, plant, and Myo-inositol transport
A0A1B6PT23, A0A1B6PTJ8, A0A1B6QF61, A0A1W0VWS5, A0A1W0W712, A0A1Z5RQK7, A0A1Z5S9D9, C5Y6H3_SORBI, C5YBA4_SORBI, C5YYP0_SORBI -> Sugar/inositol transporter
A0A1B6QF61, A0A1Z5RQK7, A0A1Z5S9D9, C5YBA4_SORBI, C5YYP0_SORBI -> Sugar transport protein STP/MST-like, plant, and Sugar transporter, conserved site
A0A1B6QPN7, A0A1B6QPY5, A0A1Z5RPK0, C5WTS2_SORBI, C5XC93_SORBI -> Sec63 domain, and Activating signal cointegrator 1-like
A0A1B6QN07, C5WWP9_SORBI, C5XCG3_SORBI, C5XCG4_SORBI, C5XCQ4_SORBI -> Mixed, incl. SPX domain-containing protein, and Sugar transporter ERD6/Tret1-like
A0A194YRZ3, A0A1B6PMI9, A0A1B6Q0T1, A0A1B6QMF4, A0A1Z5R8R8, A0A1Z5R8U9, A0A1Z5R8Z1, C5WTL2_SORBI, C5X8B7_SORBI, C5XC40_SORBI, C5XYN4_SORBI, C5Y1C6_SORBI, C5Y7Z0_SORBI, C5YEG8_SORBI, C5YL20_SORBI, CASP2_SORBI, C5YXD7_SORBI, C5YXM1_SORBI, C5YXM2_SORBI, C5YXM3_SORBI, C5YXM5_SORBI, C5Z2K9_SORBI, C5Z6Y9_SORBI, Sb0139s002020, SB35P03.15 -> Mixed, incl. Dienelactone hydrolase, and Mechanosensitive ion channel
